# Protein homeostasis > ubiquitin-proteasome system > membrane-associated protein degradation > ER-associated protein degradation (ERAD) > delivery to proteasome > ubiquitin shuttling factor (DSK2)

Organism: Carpinus fangiana
Source: MapMan bin assignment (PLAZA 5.0)

Genes assigned to this bin (2):
- Cfa005350
- Cfa007067

Identifier: 19.2.4.2.4.3
Parent bin: Protein homeostasis > ubiquitin-proteasome system > membrane-associated protein degradation > ER-associated protein degradation (ERAD) > delivery to proteasome
